Pathway: Glycosaminoglycan degradation - Myotis myotis (greater mouse-eared bat)
KEGG pathway mmyo00531
Organism: Myotis myotis (greater mouse-eared bat) (Eukaryotes > Animals > Mammals > Chiroptera)
Derived from the reference map by orthology, which does not show that the pathway is active here.
Class: Metabolism > Glycan biosynthesis and metabolism

Heparan sulfate degradation (module M00078, complete in this genome):
(1) Heparan sulfate <=> (GlcA)2 (GlcN)1 (GlcNAc)1 (LIdoA)1 (S)4. Heparan sulfate + H2O <=> Heparan sulfate + G13034 (R07811, EC 3.2.1.166, 3.2.1.-). Catalysed by heparanase: HPSE (118670781); heparanase 2: HPSE2 (118669874).
(2) (GlcA)2 (GlcN)1 (GlcNAc)1 (LIdoA)1 (S)4 => (GlcA)2 (GlcN)1 (GlcNAc)1 (LIdoA)1 (S)3. G13034 + H2O <=> G13035 + Sulfate (R07812, EC 3.1.6.13). Catalysed by iduronate 2-sulfatase: IDS (118653914).
(3) (GlcA)2 (GlcN)1 (GlcNAc)1 (LIdoA)1 (S)3 => (GlcA)2 (GlcN)1 (GlcNAc)1 (S)3. G13035 + H2O <=> G13036 + L-Iduronic acid (R07813, EC 3.2.1.76). Catalysed by L-iduronidase: IDUA (118665202).
(4) (GlcA)2 (GlcN)1 (GlcNAc)1 (S)3 => (GlcA)2 (GlcN)1 (GlcNAc)1 (S)2. G13036 + H2O <=> G13037 + Sulfate (R07814, EC 3.10.1.1). Catalysed by N-sulfoglucosamine sulfohydrolase: SGSH (118671232).
(5) (GlcA)2 (GlcN)1 (GlcNAc)1 (S)2 => (GlcA)2 (GlcNAc)2 (S)2. Acetyl-CoA + G13037 <=> CoA + G13038 (R07815, EC 2.3.1.78). Catalysed by heparan-alpha-glucosaminide N-acetyltransferase: HGSNAT (118651151).
(6) (GlcA)2 (GlcNAc)2 (S)2 => (GlcA)2 (GlcNAc)1 (S)2. G13038 + H2O <=> G13039 + N-Acetyl-D-glucosamine (R07816, EC 3.2.1.50). Catalysed by alpha-N-acetylglucosaminidase: NAGLU (118671507).
(7) (GlcA)2 (GlcNAc)1 (S)2 => (GlcA)2 (GlcNAc)1 (S)1. Reaction R07817. No gene is listed for this step.
(8) (GlcA)2 (GlcNAc)1 (S)1 => (GlcA)1 (GlcNAc)1 (S)1. G13040 + H2O <=> G09660 + D-Glucuronate (R07818, EC 3.2.1.31). Catalysed by beta-glucuronidase: GUSB (118657012).
(9) (GlcA)1 (GlcNAc)1 (S)1 => (GlcA)1 (GlcNAc)1. G09660 + H2O <=> G02632 + Sulfate (R07819, EC 3.1.6.14). Catalysed by N-acetylglucosamine-6-sulfatase: GNS (118650169).

Keratan sulfate degradation (module M00079, complete in this genome):
(1) Keratan sulfate => (Gal)2 (GlcNAc)2 (S)3. Reaction R07805. No gene is listed for this step.
(2) (Gal)2 (GlcNAc)2 (S)3 => (Gal)2 (GlcNAc)2 (S)2. G01945 + H2O <=> G01977 + Sulfate (R07806, EC 3.1.6.4). Catalysed by N-acetylgalactosamine-6-sulfatase: GALNS (118674319).
(3) (Gal)2 (GlcNAc)2 (S)2 => (Gal)1 (GlcNAc)2 (S)2. G01977 + H2O <=> G13073 + D-Galactose (R07807, EC 3.2.1.23). Catalysed by beta-galactosidase: GLB1 (118668272).
(4) (Gal)1 (GlcNAc)2 (S)2 => (Gal)1 (GlcNAc)2 (S)1. G13073 + H2O <=> G13074 + Sulfate (R07808, EC 3.1.6.14). Catalysed by N-acetylglucosamine-6-sulfatase: GNS.
(5) (Gal)1 (GlcNAc)2 (S)1 => (Gal)1 (GlcNAc)1 (S)1. G13074 + H2O <=> G01391 + N-Acetyl-D-glucosamine (R07809, EC 3.2.1.52). Catalysed by hexosaminidase: HEXB (118657027), HEXA (118675445).
Alternative to steps 4-5: (Gal)1 (GlcNAc)2 (S)2 => (Gal)1 (GlcNAc)1 (S)1. G13073 + H2O <=> G01391 + N-Acetyl-D-glucosamine 6-sulfate (R07810, EC 3.2.1.52). Catalysed by hexosaminidase: HEXB, HEXA.

Dermatan sulfate degradation (module M00076, complete in this genome):
(1) Dermatan sulfate => (GalNAc)2 (GlcA)1 (LIdoA)1 (S)3. Reaction R07820. No gene is listed for this step.
(2) (GalNAc)2 (GlcA)1 (LIdoA)1 (S)3 => (GalNAc)2 (GlcA)1 (LIdoA)1 (S)2. G13041 + H2O <=> G13042 + Sulfate (R07821, EC 3.1.6.13). Catalysed by iduronate 2-sulfatase: IDS.
(3) (GalNAc)2 (GlcA)1 (LIdoA)1 (S)2 => (GalNAc)2 (GlcA)1 (S)2. G13042 + H2O <=> G12336 + L-Iduronic acid (R07822, EC 3.2.1.76). Catalysed by L-iduronidase: IDUA.
(4) (GalNAc)2 (GlcA)1 (S)2 => (GalNAc)2 (GlcA)1 (S)1. G12336 + H2O <=> G13043 + Sulfate (R07823, EC 3.1.6.12). Catalysed by arylsulfatase B: ARSB (118656318).
(5) (GalNAc)2 (GlcA)1 (S)1 => DWA-2. G13043 + H2O <=> DWA-2 + N-Acetylgalactosamine (R07824, EC 3.2.1.35). Catalysed by hyaluronoglucosaminidase: SPAM1 (118665788), HYAL4 (118666450), HYAL2 (118668442), HYAL3 (118668452), HYAL1 (118668453).

Further reactions:
(GalNAc)2 (GlcA)1 (S)2 => DWA-2. G12336 + H2O <=> DWA-2 + N-Acetylgalactosamine 4-sulfate (R07825, EC 3.2.1.35). Catalysed by hyaluronoglucosaminidase: SPAM1, HYAL4, HYAL2, HYAL3, HYAL1.
Hyaluronic acid => (GlcA)2 (GlcNAc)2. Hyaluronic acid + H2O <=> Hyaluronic acid + G00526 (R10905, EC 3.2.1.35). Catalysed by hyaluronoglucosaminidase: SPAM1, HYAL4, HYAL2, HYAL3, HYAL1.
(GlcA)2 (GlcNAc)2 => (GlcA)1 (GlcNAc)2. G00526 + H2O <=> G00711 + D-Glucuronate (R10830, EC 3.2.1.31). Catalysed by beta-glucuronidase: GUSB.

Modules complete in this genome:
Dermatan sulfate degradation (M00076)
Chondroitin sulfate degradation (M00077)
Heparan sulfate degradation (M00078)
Keratan sulfate degradation (M00079)
